Organism: Halovulum marinum. Proteins placed by automatic annotation (unreviewed entries).

Sub-pathway: protoheme from protoporphyrin-IX
Step 1 of 1: protoporphyrin ferrochelatase (EC 4.98.1.1); coproporphyrin ferrochelatase (EC 4.99.1.9). Genes: hemH (GE300_07270, A0A6L5Z0A9)
  heme b + 2 H(+) = protoporphyrin IX + Fe(2+) [RHEA:22584]
  Fe-coproporphyrin III + 2 H(+) = coproporphyrin III + Fe(2+) [RHEA:49572]

Pathway: protoheme biosynthesis (porphyrin-containing compound metabolism) in Halovulum marinum.
